Urate degradation in Pseudomonas guineae

Class: Purine metabolism. Proteins placed by automatic annotation (unreviewed entries).

Sub-pathway: (S)-allantoin from urate
Step 3 of 3: 2-oxo-4-hydroxy-4-carboxy-5-ureidoimidazoline decarboxylase (EC 4.1.1.97). Genes: SAMN05216206_2134 (A0A1I3HWJ8)
  5-hydroxy-2-oxo-4-ureido-2,5-dihydro-1H-imidazole-5-carboxylate + H(+) = (S)-allantoin + CO2 [RHEA:26301]
